EMBL GEMs Pseudomonas azotifigens DSM 17556: Valine, leucine, and isoleucine metabolism
Organism: Pseudomonas azotifigens DSM 17556
20 reactions and 26 genes.
The model file names no subsystems; reactions are grouped by the subsystem or pathway that their identifiers have in BiGG, VMH, KEGG or MetaCyc, so a group may be only a fragment of its pathway.

1. 3-hydroxyisobutyryl-CoA hydrolase, EC 3.1.2.4
   H2O + (S)-3-Hydroxyisobutyryl-CoA => CoA + H+ + 3-Hydroxy-2-methylpropanoate  (cytosol)
   Genes: WP_028239049.1

2. 3-hydroxyisobutyrate dehydrogenase, EC 1.1.1.35
   NAD+ + 3-Hydroxy-2-methylpropanoate => H+ + NADH + (S)-Methylmalonate semialdehyde  (cytosol)
   Genes: WP_028240430.1 or WP_028241215.1

3. Acetolactate synthase, EC 2.2.1.6
   H+ + 2 Pyruvate => (S)-2-Acetolactate + CO2  (cytosol)
   Genes: WP_028238932.1 or (WP_028240364.1 and WP_028240365.1)

4. Ketol-acid reductoisomerase (2,3-dihydroxy-3-methylbutanoate), EC 1.1.1.86
   (R)-2,3-Dihydroxy-3-methylbutanoate + NADP+ <=> (S)-2-Acetolactate + H+ + NADPH  (cytosol)
   Genes: WP_028240366.1

5. Acyl CoA dehydrogenase  isobutyryl CoA, EC 1.3.99.2
   O2 + 2 Isobutyryl-CoA => 2 H2O + 2 2-Methylprop-2-enoyl-CoA  (cytosol)
   Genes: WP_028239607.1 or WP_028239868.1

6. Dihydroxy-acid dehydratase (2,3-dihydroxy-3-methylbutanoate), EC 4.2.1.9
   (R)-2,3-Dihydroxy-3-methylbutanoate => 3-Methyl-2-oxobutanoate + H2O  (cytosol)
   Genes: WP_028238384.1 or WP_028241302.1 or WP_051231542.1

7. 2-isopropylmalate synthase, EC 2.3.3.13
   3-Methyl-2-oxobutanoate + Acetyl-CoA + H2O => 3-Carboxy-3-hydroxy-4-methylpentanoate + CoA + H+  (cytosol)
   Genes: WP_028240014.1

8. 2-isopropylmalate hydratase, EC 4.2.1.33
   2-Isopropylmaleate + H2O <=> 3-Carboxy-3-hydroxy-4-methylpentanoate  (cytosol)
   Genes: WP_028241516.1 or (WP_028238796.1 and WP_028238797.1) or (WP_028239042.1 and WP_028241516.1) or (WP_028239362.1 and WP_028239363.1)

9. Valine dehydrogenase, EC 1.4.1.23, 1.4.1.9
   H2O + NAD+ + L-Valine <=> 3-Methyl-2-oxobutanoate + H+ + NADH + Ammonium  (cytosol)
   Genes: WP_028240239.1

10. Valine transaminase, EC 2.6.1.6
   2-Oxoglutarate + L-Valine <=> 3-Methyl-2-oxobutanoate + L-Glutamate  (cytosol)
   Genes: WP_028241554.1

11. Isoleucine transaminase, EC 2.6.1.42
   2-Oxoglutarate + L-Isoleucine <=> (S)-3-Methyl-2-oxopentanoate + L-Glutamate  (cytosol)
   Genes: WP_028241554.1

12. Leucine transaminase (irreversible), EC 2.6.1.67
   4-Methyl-2-oxopentanoate + L-Glutamate => 2-Oxoglutarate + L-Leucine  (cytosol)
   Genes: WP_028241301.1 or WP_028241554.1

13. L leucine dehydrogenase, EC 1.4.1.9
   H2O + L-Leucine + NAD+ <=> 4-Methyl-2-oxopentanoate + H+ + NADH + Ammonium  (cytosol)
   Genes: WP_028240239.1

14. 3-isopropylmalate dehydrogenase, EC 1.1.1.85
   3-Carboxy-2-hydroxy-4-methylpentanoate + NAD+ => 3-Carboxy-4-methyl-2-oxopentanoate + H+ + NADH  (cytosol)
   Genes: WP_028238314.1 or WP_028239360.1

15. 2-Oxo-4-methyl-3-carboxypentanoate decarboxylation, EC 1.1.1.85
   3-Carboxy-4-methyl-2-oxopentanoate + H+ => 4-Methyl-2-oxopentanoate + CO2  (cytosol)
   Genes: WP_028238314.1 (can also be spontaneous)

16. 3-isopropylmalate dehydratase, EC 4.2.1.33
   3-Carboxy-2-hydroxy-4-methylpentanoate <=> 2-Isopropylmaleate + H2O  (cytosol)
   Genes: WP_028241516.1 or (WP_028238796.1 and WP_028238797.1) or (WP_028239042.1 and WP_028241516.1) or (WP_028239362.1 and WP_028239363.1)

17. L-threonine deaminase, EC 4.3.1.19
   L-Threonine => 2-Oxobutanoate + Ammonium  (cytosol)
   Genes: WP_028239228.1 or WP_028241510.1

18. 2-aceto-2-hydroxybutanoate synthase, EC 2.2.1.6
   2-Oxobutanoate + H+ + Pyruvate => (S)-2-Aceto-2-hydroxybutanoate + CO2  (cytosol)
   Genes: WP_028240364.1 and WP_028240365.1

19. Ketol-acid reductoisomerase (2-Acetolactate), EC 1.1.1.86
   (S)-2-Aceto-2-hydroxybutanoate + H+ + NADPH <=> (R)-2,3-Dihydroxy-3-methylpentanoate + NADP+  (cytosol)
   Genes: WP_028240366.1

20. Dihydroxy-acid dehydratase (2,3-dihydroxy-3-methylpentanoate), EC 4.2.1.9
   (R)-2,3-Dihydroxy-3-methylpentanoate => (S)-3-Methyl-2-oxopentanoate + H2O  (cytosol)
   Genes: WP_028238384.1 or WP_028241302.1 or WP_051231542.1